Organism: Nitrosococcus oceani ATCC 19707. Proteins placed by automatic annotation (unreviewed entries).

Sub-pathway: 5-phospho-alpha-D-ribose 1-diphosphate from D-ribose 5-phosphate (route I)
Step 1 of 1: ribose-phosphate diphosphokinase (EC 2.7.6.1). Genes: prs (Noc_0514, Q3JDQ9)
  D-ribose 5-phosphate + ATP = 5-phospho-alpha-D-ribose 1-diphosphate + AMP + H(+) [RHEA:15609]

Pathway: 5-phospho-alpha-D-ribose 1-diphosphate biosynthesis (metabolic intermediate biosynthesis) in Nitrosococcus oceani ATCC 19707.
